Clusters of the STRING functional association network
Organism: Capsella rubella

Beta-glucanase, and Syncytium formation: R0F9I6_9BRAS, R0GE85_9BRAS, R0GUQ1_9BRAS, R0H0Y6_9BRAS, R0H1C1_9BRAS
Mostly uncharacterized, incl. Negative regulation of alcohol biosynthetic process, and Myristoyltransferase activity: R0F8Q9_9BRAS, R0FLN3_9BRAS, R0FN56_9BRAS, R0G2J1_9BRAS, R0G331_9BRAS, R0G5I3_9BRAS, R0G9X3_9BRAS, R0GHI7_9BRAS, R0H8M9_9BRAS, R0HGH0_9BRAS, R0HJ36_9BRAS, R0HQY9_9BRAS, R0HWN6_9BRAS, R0HY36_9BRAS, R0HZP7_9BRAS, R0I4Y6_9BRAS, R0IH76_9BRAS, R0IHK6_9BRAS, R0IMD0_9BRAS
Mixed, incl. Negative regulation of alcohol biosynthetic process, and Histone H2A conserved site: R0FLN3_9BRAS, R0FN56_9BRAS, R0H8M9_9BRAS, R0HGH0_9BRAS, R0HZP7_9BRAS, R0I4Y6_9BRAS
Mixed, incl. Myristoyltransferase activity, and SWI complex, BAF60b domains: R0F8Q9_9BRAS, R0G331_9BRAS, R0G9X3_9BRAS, R0HQY9_9BRAS, R0HY36_9BRAS
Nucleic acid binding NABP, and Tautomerase/MIF superfamily: R0ESP4_9BRAS, R0ETE7_9BRAS, R0FJ25_9BRAS, R0FUL3_9BRAS, R0GFK6_9BRAS, R0GFZ8_9BRAS
Mostly uncharacterized, incl. Receptor ligand activity, and Respiratory chain complex II assembly: R0EU43_9BRAS, R0EXL1_9BRAS, R0EYS2_9BRAS, R0F081_9BRAS, R0F1D8_9BRAS, R0F7Q3_9BRAS, R0F8G1_9BRAS, R0F9J5_9BRAS, R0FDS5_9BRAS, R0FLL2_9BRAS, R0FLU3_9BRAS, R0FUR6_9BRAS, R0FXY9_9BRAS, R0FZD4_9BRAS, R0FZL7_9BRAS, R0FZY7_9BRAS, R0G7M3_9BRAS, R0G873_9BRAS, R0GC35_9BRAS, R0GG37_9BRAS, R0GG68_9BRAS, R0GI87_9BRAS, R0GKC1_9BRAS, R0GL57_9BRAS, R0GMS0_9BRAS, R0GNZ1_9BRAS, R0GQ49_9BRAS, R0GQJ3_9BRAS, R0GRA0_9BRAS, R0GRH6_9BRAS, R0GS96_9BRAS, R0GZK7_9BRAS, R0H2G8_9BRAS, R0H3P5_9BRAS, R0HA76_9BRAS, R0HAE2_9BRAS, R0HBF4_9BRAS, R0HBT4_9BRAS, R0HDU5_9BRAS, R0HF37_9BRAS, R0HIP0_9BRAS, R0HKU5_9BRAS, R0HN58_9BRAS, R0HPX4_9BRAS, R0HQL1_9BRAS, R0I4M0_9BRAS, R0IBJ9_9BRAS, R0IE86_9BRAS
Mostly uncharacterized, incl. Respiratory chain complex II assembly, and Pirin: R0EU43_9BRAS, R0EXL1_9BRAS, R0EYS2_9BRAS, R0F081_9BRAS, R0F1D8_9BRAS, R0F7Q3_9BRAS, R0F8G1_9BRAS, R0F9J5_9BRAS, R0FLL2_9BRAS, R0FLU3_9BRAS, R0FUR6_9BRAS, R0FZD4_9BRAS, R0FZL7_9BRAS, R0G7M3_9BRAS, R0G873_9BRAS, R0GG37_9BRAS, R0GG68_9BRAS, R0GI87_9BRAS, R0GKC1_9BRAS, R0GMS0_9BRAS, R0GQ49_9BRAS, R0GRA0_9BRAS, R0GS96_9BRAS, R0GZK7_9BRAS, R0H2G8_9BRAS, R0H3P5_9BRAS, R0HA76_9BRAS, R0HAE2_9BRAS, R0HBF4_9BRAS, R0HBT4_9BRAS, R0HDU5_9BRAS, R0HF37_9BRAS, R0HIP0_9BRAS, R0HPX4_9BRAS, R0I4M0_9BRAS, R0IBJ9_9BRAS, R0IE86_9BRAS
Mostly uncharacterized, incl. Respiratory chain complex II assembly, and DVL family: R0EU43_9BRAS, R0EYS2_9BRAS, R0F081_9BRAS, R0F1D8_9BRAS, R0F7Q3_9BRAS, R0F8G1_9BRAS, R0F9J5_9BRAS, R0FLU3_9BRAS, R0FUR6_9BRAS, R0FZD4_9BRAS, R0FZL7_9BRAS, R0G873_9BRAS, R0GG37_9BRAS, R0GG68_9BRAS, R0GI87_9BRAS, R0GKC1_9BRAS, R0GMS0_9BRAS, R0GS96_9BRAS, R0GZK7_9BRAS, R0H2G8_9BRAS, R0H3P5_9BRAS, R0HA76_9BRAS, R0HAE2_9BRAS, R0HBF4_9BRAS, R0HF37_9BRAS, R0HIP0_9BRAS, R0HPX4_9BRAS, R0IBJ9_9BRAS, R0IE86_9BRAS
Mostly uncharacterized, incl. Respiratory chain complex II assembly, and DVL family: R0EYS2_9BRAS, R0F081_9BRAS, R0F1D8_9BRAS, R0F7Q3_9BRAS, R0F8G1_9BRAS, R0F9J5_9BRAS, R0FLU3_9BRAS, R0FZD4_9BRAS, R0G873_9BRAS, R0GG37_9BRAS, R0GG68_9BRAS, R0GMS0_9BRAS, R0GS96_9BRAS, R0GZK7_9BRAS, R0H2G8_9BRAS, R0H3P5_9BRAS, R0HA76_9BRAS, R0HBF4_9BRAS, R0HF37_9BRAS, R0HIP0_9BRAS, R0IBJ9_9BRAS, R0IE86_9BRAS
Mixed, incl. Respiratory chain complex II assembly, and DVL family: R0EYS2_9BRAS, R0F081_9BRAS, R0F1D8_9BRAS, R0F7Q3_9BRAS, R0F8G1_9BRAS, R0F9J5_9BRAS, R0FLU3_9BRAS, R0FZD4_9BRAS, R0G873_9BRAS, R0GG37_9BRAS, R0GMS0_9BRAS, R0GS96_9BRAS, R0H3P5_9BRAS, R0HA76_9BRAS, R0HF37_9BRAS, R0HIP0_9BRAS, R0IE86_9BRAS
Mixed, incl. DVL family, and Proteolipid membrane potential modulator: R0F7Q3_9BRAS, R0F8G1_9BRAS, R0F9J5_9BRAS, R0FLU3_9BRAS, R0G873_9BRAS, R0GG37_9BRAS, R0GMS0_9BRAS, R0H3P5_9BRAS, R0HF37_9BRAS, R0HIP0_9BRAS, R0IE86_9BRAS
Mixed, incl. DVL family, and Wound-induced protein: R0F8G1_9BRAS, R0G873_9BRAS, R0GG37_9BRAS, R0GMS0_9BRAS, R0H3P5_9BRAS, R0HIP0_9BRAS
Mixed, incl. Pirin, and Metaxylem development: R0EXL1_9BRAS, R0FLL2_9BRAS, R0G7M3_9BRAS, R0GQ49_9BRAS, R0GRA0_9BRAS, R0I4M0_9BRAS
Mixed, incl. Transcription factor DIVARICATA-like, and Negative regulation of translation in response to stress: R0FDS5_9BRAS, R0FXY9_9BRAS, R0FZY7_9BRAS, R0GC35_9BRAS, R0GL57_9BRAS, R0GNZ1_9BRAS, R0GQJ3_9BRAS, R0GRH6_9BRAS, R0HKU5_9BRAS, R0HN58_9BRAS, R0HQL1_9BRAS
Mixed, incl. HR-like lesion-inducer, and Fasciclin-like arabinogalactan protein, group A: R0FDS5_9BRAS, R0FXY9_9BRAS, R0FZY7_9BRAS, R0GNZ1_9BRAS, R0HN58_9BRAS
Mixed, incl. Negative regulation of translation in response to stress, and Myb family transcription factor HRS1-like: R0GL57_9BRAS, R0GQJ3_9BRAS, R0GRH6_9BRAS, R0HKU5_9BRAS, R0HQL1_9BRAS
Mixed, incl. Growth factor activity, and Peptide receptor activity: R0EU08_9BRAS, R0EUK8_9BRAS, R0EYD8_9BRAS, R0F0K3_9BRAS, R0F950_9BRAS, R0FBH0_9BRAS, R0FFQ7_9BRAS, R0FJC9_9BRAS, R0FJI2_9BRAS, R0FTA1_9BRAS, R0FTL6_9BRAS, R0GFV0_9BRAS, R0GGM9_9BRAS, R0GKV4_9BRAS, R0GME2_9BRAS, R0GPL3_9BRAS, R0GQX1_9BRAS, R0GR86_9BRAS, R0GSW7_9BRAS, R0GSY2_9BRAS, R0GV96_9BRAS, R0H172_9BRAS, R0H6K0_9BRAS, R0H7S1_9BRAS, R0H8M5_9BRAS, R0HI85_9BRAS, R0HIL1_9BRAS, R0HM40_9BRAS, R0HP16_9BRAS, R0HP23_9BRAS, R0HP66_9BRAS, R0I0F1_9BRAS, R0I5J2_9BRAS, R0I8T4_9BRAS, R0II68_9BRAS, R0IJ15_9BRAS
Growth factor activity, and Peptide receptor activity: R0EU08_9BRAS, R0EUK8_9BRAS, R0F0K3_9BRAS, R0F950_9BRAS, R0FBH0_9BRAS, R0FJC9_9BRAS, R0FJI2_9BRAS, R0FTA1_9BRAS, R0GGM9_9BRAS, R0GKV4_9BRAS, R0GME2_9BRAS, R0GPL3_9BRAS, R0GSW7_9BRAS, R0GSY2_9BRAS, R0GV96_9BRAS, R0H172_9BRAS, R0H8M5_9BRAS, R0HIL1_9BRAS, R0HM40_9BRAS, R0HP23_9BRAS, R0HP66_9BRAS, R0I0F1_9BRAS, R0I8T4_9BRAS, R0II68_9BRAS, R0IJ15_9BRAS
Mixed, incl. Guanylate cyclase activity, and Phytosulfokine: R0EUK8_9BRAS, R0FBH0_9BRAS, R0FJI2_9BRAS, R0GSY2_9BRAS, R0H8M5_9BRAS, R0HIL1_9BRAS, R0I0F1_9BRAS, R0I8T4_9BRAS, R0II68_9BRAS, R0IJ15_9BRAS
Phytosulfokine, and Proteoglycan biosynthetic process: R0EUK8_9BRAS, R0FJI2_9BRAS, R0HIL1_9BRAS, R0II68_9BRAS, R0IJ15_9BRAS
Guanylate cyclase activity, and P-type ATPase, subfamily IIIA: R0FBH0_9BRAS, R0GSY2_9BRAS, R0H8M5_9BRAS, R0I0F1_9BRAS, R0I8T4_9BRAS
Ataxin-2, C-terminal, and Polyadenylate-binding protein-interacting protein 5/6/7, CUE domain: R0F2T0_9BRAS, R0FBZ7_9BRAS, R0FCX6_9BRAS, R0FJM5_9BRAS, R0FS33_9BRAS, R0GLW3_9BRAS, R0GVL5_9BRAS, R0H6T2_9BRAS, R0HB28_9BRAS, R0HK33_9BRAS, R0HKF4_9BRAS, R0HNH6_9BRAS, R0HVF1_9BRAS, R0HVF6_9BRAS, R0II17_9BRAS, R0IN91_9BRAS
Growth factor activity: R0F0K3_9BRAS, R0F950_9BRAS, R0FJC9_9BRAS, R0FTA1_9BRAS, R0GGM9_9BRAS, R0GKV4_9BRAS, R0GME2_9BRAS, R0GPL3_9BRAS, R0GSW7_9BRAS, R0HP23_9BRAS, R0HP66_9BRAS
Regulation of asymmetric cell division, and Peptide receptor activity: R0F0K3_9BRAS, R0FTA1_9BRAS, R0GGM9_9BRAS, R0GKV4_9BRAS, R0GME2_9BRAS, R0GSW7_9BRAS
Ataxin-2, C-terminal, and Polyadenylate-binding protein-interacting protein 5/6/7, CUE domain: R0F2T0_9BRAS, R0FCX6_9BRAS, R0FJM5_9BRAS, R0GLW3_9BRAS, R0H6T2_9BRAS, R0HK33_9BRAS, R0HKF4_9BRAS, R0HNH6_9BRAS, R0HVF6_9BRAS, R0II17_9BRAS
Mostly uncharacterized, incl. Protein PSY, and Carpel formation: R0EYD8_9BRAS, R0FFQ7_9BRAS, R0FTL6_9BRAS, R0GFV0_9BRAS, R0GQX1_9BRAS, R0GR86_9BRAS, R0H6K0_9BRAS, R0H7S1_9BRAS, R0HI85_9BRAS, R0HP16_9BRAS, R0I5J2_9BRAS
Mixed, incl. Protein PSY, and Response to singlet oxygen: R0EYD8_9BRAS, R0FTL6_9BRAS, R0GFV0_9BRAS, R0GQX1_9BRAS, R0H6K0_9BRAS
Polyadenylate-binding protein-interacting protein 5/6/7, CUE domain, and CID8-like protein, RNA recognition motif 2: R0F2T0_9BRAS, R0FJM5_9BRAS, R0GLW3_9BRAS, R0HNH6_9BRAS, R0II17_9BRAS
Mixed, incl. SAM dependent carboxyl methyltransferase, and Oleosin: R0F0I5_9BRAS, R0F7I5_9BRAS, R0FYT0_9BRAS, R0G9E0_9BRAS, R0GC29_9BRAS, R0GGJ3_9BRAS, R0GQB3_9BRAS, R0GQH6_9BRAS, R0GQQ6_9BRAS, R0GW69_9BRAS, R0H0C4_9BRAS, R0H3A4_9BRAS, R0HFC2_9BRAS, R0I5H5_9BRAS, R0ICG6_9BRAS
Mixed, incl. Oleosin, and SAM dependent carboxyl methyltransferase: R0F0I5_9BRAS, R0F7I5_9BRAS, R0FYT0_9BRAS, R0GC29_9BRAS, R0GQB3_9BRAS, R0GQH6_9BRAS, R0GW69_9BRAS, R0H0C4_9BRAS, R0HFC2_9BRAS, R0I5H5_9BRAS
Oleosin, and Methyltransferase domain: R0F0I5_9BRAS, R0F7I5_9BRAS, R0GC29_9BRAS, R0GQB3_9BRAS, R0H0C4_9BRAS
Mixed, incl. Wax synthase, and Conserved hypothetical protein CHP01589, plant: R0EXS2_9BRAS, R0EZ98_9BRAS, R0FLE2_9BRAS, R0FRC4_9BRAS, R0G2F3_9BRAS, R0GEA9_9BRAS, R0GF23_9BRAS, R0GJJ0_9BRAS, R0GL92_9BRAS, R0GMV7_9BRAS, R0GVX5_9BRAS, R0HDZ4_9BRAS, R0HSB7_9BRAS, R0HTJ0_9BRAS, R0HVV3_9BRAS, R0HZC1_9BRAS, R0I935_9BRAS, R0IDH9_9BRAS, R0IIS9_9BRAS
Mixed, incl. Wax synthase, and Conserved hypothetical protein CHP01589, plant: R0EXS2_9BRAS, R0EZ98_9BRAS, R0FRC4_9BRAS, R0G2F3_9BRAS, R0GEA9_9BRAS, R0GF23_9BRAS, R0GJJ0_9BRAS, R0GMV7_9BRAS, R0HDZ4_9BRAS, R0HTJ0_9BRAS, R0HVV3_9BRAS, R0HZC1_9BRAS, R0I935_9BRAS, R0IDH9_9BRAS
Mixed, incl. ProlycopenC2 and GRAM domain-containing protein At1g03370/At5g50170-like, and Wax synthase domain: R0EXS2_9BRAS, R0FRC4_9BRAS, R0G2F3_9BRAS, R0GJJ0_9BRAS, R0GMV7_9BRAS, R0HDZ4_9BRAS
Mixed, incl. Inositol polyphosphate-related phosphatase, and BT1 family: R0F2X7_9BRAS, R0F3R4_9BRAS, R0F9P1_9BRAS, R0FBY5_9BRAS, R0FJ55_9BRAS, R0FV75_9BRAS, R0G1C7_9BRAS, R0G9B4_9BRAS, R0GQ78_9BRAS, R0GTF9_9BRAS, R0GVE8_9BRAS, R0GWN0_9BRAS, R0H2H5_9BRAS, R0H427_9BRAS, R0H6L1_9BRAS, R0H7N4_9BRAS, R0HAR9_9BRAS, R0HEW9_9BRAS, R0HI26_9BRAS, R0HIT7_9BRAS, R0HSL1_9BRAS, R0HTH2_9BRAS, R0HZQ4_9BRAS, R0IKB2_9BRAS
Mostly uncharacterized, incl. Amino acid/polyamine transporter 2, and TLC ATP/ADP transporter: R0F2X7_9BRAS, R0F9P1_9BRAS, R0FJ55_9BRAS, R0G1C7_9BRAS, R0GWN0_9BRAS, R0H2H5_9BRAS, R0H427_9BRAS, R0H6L1_9BRAS, R0HEW9_9BRAS, R0HTH2_9BRAS, R0HZQ4_9BRAS, R0IKB2_9BRAS
Mixed, incl. Amino acid/polyamine transporter 2, and TLC ATP/ADP transporter: R0F2X7_9BRAS, R0FJ55_9BRAS, R0GWN0_9BRAS, R0H2H5_9BRAS, R0H427_9BRAS, R0H6L1_9BRAS, R0HEW9_9BRAS
phosphatidylinositol-3,4,5-trisphosphate 5-phosphatase activity, and Response to mycotoxin: R0GQ78_9BRAS, R0GTF9_9BRAS, R0H7N4_9BRAS, R0HAR9_9BRAS, R0HIT7_9BRAS
Mixed, incl. Morc, S5 domain 2-like, and TMEM214, C-terminal, caspase 4 activator: R0EVW6_9BRAS, R0EWW3_9BRAS, R0F5A2_9BRAS, R0FB31_9BRAS, R0FCP1_9BRAS, R0FR42_9BRAS, R0FS66_9BRAS, R0GGQ3_9BRAS, R0GKW4_9BRAS, R0GU96_9BRAS, R0GWA8_9BRAS, R0H0T7_9BRAS, R0H7G6_9BRAS, R0H9G0_9BRAS, R0HC98_9BRAS, R0HIR8_9BRAS, R0I5H0_9BRAS, R0I9Y3_9BRAS, R0IFJ8_9BRAS, R0IGG3_9BRAS, R0IQ66_9BRAS, R0IRG6_9BRAS
Mixed, incl. TMEM214, C-terminal, caspase 4 activator, and Protein PSY: R0EWW3_9BRAS, R0F5A2_9BRAS, R0FR42_9BRAS, R0FS66_9BRAS, R0GWA8_9BRAS, R0H7G6_9BRAS, R0H9G0_9BRAS, R0I5H0_9BRAS, R0I9Y3_9BRAS, R0IGG3_9BRAS, R0IQ66_9BRAS, R0IRG6_9BRAS
